Organism: Streptomyces mangrovisoli. Proteins placed by automatic annotation (unreviewed entries).

Sub-pathway: betaine aldehyde from choline (cytochrome c reductase route)
Step 1 of 1: choline dehydrogenase (EC 1.1.99.1). Genes: WN71_013395 (A0A1J4NXV1)
  choline + A = betaine aldehyde + AH2 [RHEA:17433]

Pathway: betaine biosynthesis via choline pathway (amine and polyamine biosynthesis) in Streptomyces mangrovisoli.
